A KEGG organism pathway
Organism: Acetobacter ghanensis (Prokaryotes > Bacteria > Alphaproteobacteria > Acetobacter)
Projected from a reference pathway through KEGG orthologs, so not all of it need apply to this organism.
Only part of this genome's gene assignments is listed here.

[Reaction sequence 1 (genes listed for only part of it)]
Step 1: beta-D-Glucose 6-phosphate => D-Glucono-1,5-lactone 6-phosphate. Reaction R02736 or R10907.
Step 2: D-Glucono-1,5-lactone 6-phosphate => 6-Phospho-D-gluconate. Reaction R02035.
Step 3: 6-Phospho-D-gluconate => D-Ribulose 5-phosphate. 6-Phospho-D-gluconate + NADP+ <=> D-Ribulose 5-phosphate + CO2 + NADPH + H+ (R01528, EC 1.1.1.44). Catalysed by 6-phosphogluconate dehydrogenase: gnd (AGA_949). Alternatively: 6-Phospho-D-gluconate + NAD+ <=> D-Ribulose 5-phosphate + CO2 + NADH + H+ (R10221, EC 1.1.1.343). Catalysed by 6-phosphogluconate dehydrogenase: gnd.

[Further reactions]
  D-Ribose 5-phosphate <=> 5-Phospho-alpha-D-ribose 1-diphosphate. ATP + D-Ribose 5-phosphate <=> AMP + 5-Phospho-alpha-D-ribose 1-diphosphate (R01049, EC 2.7.6.1). Catalysed by ribose-phosphate pyrophosphokinase: prs (AGA_2517).
  D-Gluconic acid => 2-Keto-D-gluconic acid. D-Gluconic acid + FAD <=> 2-Keto-D-gluconic acid + FADH2 (R01741, EC 1.1.99.3). Catalysed by gluconate 2-dehydrogenase gamma chain: AGA_1039.
  D-Glucono-1,5-lactone => D-Gluconic acid. D-Glucono-1,5-lactone + H2O <=> D-Gluconic acid (R01519, EC 3.1.1.17). Catalysed by gluconolactonase: AGA_1115.
  alpha-D-Ribose 1-phosphate <=> D-Ribose 5-phosphate (R01057, EC 5.4.2.2). Catalysed by phosphoglucomutase: pgm (AGA_1874).

The pathway described above: Pentose phosphate pathway - Acetobacter ghanensis
KEGG pathway aghn00030
Class: Metabolism > Carbohydrate metabolism

[Modules complete in this genome]
  PRPP biosynthesis, ribose-5P => PRPP (M00005)
